Galactose metabolism in Qingshengfaniella alkalisoli

Class: Carbohydrate metabolism. Proteins placed by automatic annotation (unreviewed entries).

Member: UDP-glucose 4-epimerase (EC 5.1.3.2). Genes: galE (FPZ52_11765, A0A5B8J7E4)
  UDP-alpha-D-glucose = UDP-alpha-D-galactose [RHEA:22168]
